DNA replication in Ferroplasma acidiphilum

Class: Genetic information processing. Proteins placed by automatic annotation (unreviewed entries).

Member: ribonucleoside-diphosphate reductase (EC 1.17.4.1). Genes: nrdA (FAD_1541, A0A1V0N5H0)
  a 2'-deoxyribonucleoside 5'-diphosphate + [thioredoxin]-disulfide + H2O = a ribonucleoside 5'-diphosphate + [thioredoxin]-dithiol [RHEA:23252]
